A KEGG organism pathway
Organism: Helcobacillus massiliensis (Prokaryotes > Bacteria > Actinomycetota > Helcobacillus)
The steps and any description are KEGG's general ones. This genome's genes are matched to them by orthology.
Only part of this genome's gene assignments is listed here.

## Reactions
* Pyruvate + L-Aspartate 4-semialdehyde => (2S,4S)-4-Hydroxy-2,3,4,5-tetrahydrodipicolinate. L-Aspartate 4-semialdehyde + Pyruvate <=> (2S,4S)-4-Hydroxy-2,3,4,5-tetrahydrodipicolinate + H2O (R10147, EC 4.3.3.7). Catalysed by 4-hydroxy-tetrahydrodipicolinate synthase: dapA (R3I40_01650).
* (2S,4S)-4-Hydroxy-2,3,4,5-tetrahydrodipicolinate => 2,3,4,5-Tetrahydrodipicolinate. 2,3,4,5-Tetrahydrodipicolinate + NAD+ + H2O <=> (2S,4S)-4-Hydroxy-2,3,4,5-tetrahydrodipicolinate + NADH + H+ (R04198, EC 1.17.1.8). Catalysed by 4-hydroxy-tetrahydrodipicolinate reductase: dapB (R3I40_01625).
* (2S,4S)-4-Hydroxy-2,3,4,5-tetrahydrodipicolinate => 2,3,4,5-Tetrahydrodipicolinate. 2,3,4,5-Tetrahydrodipicolinate + NADP+ + H2O <=> (2S,4S)-4-Hydroxy-2,3,4,5-tetrahydrodipicolinate + NADPH + H+ (R04199, EC 1.17.1.8). Catalysed by 4-hydroxy-tetrahydrodipicolinate reductase: dapB.

## Other genes on the map
* R3I40_08950: aspartate-semialdehyde dehydrogenase [K00133; EC 1.2.1.11]

Name of this pathway: Monobactam biosynthesis - Helcobacillus massiliensis
KEGG pathway hmm00261
Class: Metabolism > Biosynthesis of other secondary metabolites

Monobactams are beta-lactam antibiotics containing a monocyclic beta-lactam nucleus, which is structurally different from penicillin and cephalosporin core structures with another fused ring. This diagram shows biosynthesis of nocardicin A, a naturally occurring monobactam, via the pentapeptide formed by condensation of L-4-hydroxyphenylglycine (L-pHPG), L-arginine and L-serine. Other naturally occurring monobactams are also shown but the biosynthetic pathway is not yet fully characterized. Sulfazecin and other 3-aminomonobactamic acid derivatives are derived from serine or threonine, and tabtoxinine-beta-lactam is a phytotoxin. Aztreonam, a synthetic monobactam originally isolated as SQ 26,180 from Chromobacterium violaceum, is the first clinically used monobactam.
